Menaquinone biosynthesis in Desulfosarcina alkanivorans PL12

Genome GCF_009688945.1 (Thermodesulfobacteriota); 8 of 12 orthologous groups present.

- MenH, 2-succinyl-6-hydroxy-2,4-cyclohexadiene-1-carboxylate synthase (COG0596; EC 4.2.99.20): DSCA_RS02815 (WP_231716583.1, 273 aa), DSCA_RS04315 (WP_155315255.1, 305 aa), DSCA_RS06370 (WP_155315630.1, 266 aa), DSCA_RS10285 (WP_155316353.1, 257 aa), DSCA_RS13055 (WP_155316848.1, 276 aa), DSCA_RS13360 (WP_155316899.1, 274 aa), DSCA_RS13405 (WP_197904787.1, 269 aa), DSCA_RS17705 (WP_155317686.1, 536 aa), DSCA_RS23580 (WP_197904655.1, 171 aa), DSCA_RS23715 (WP_155318803.1, 298 aa), DSCA_RS32335 (WP_197904671.1, 155 aa), DSCA_RS32340 (WP_197904672.1, 178 aa)
- MenE/FadK, O-succinylbenzoic acid-CoA ligase (COG0318; EC 6.2.1.26): DSCA_RS04310 (WP_155315254.1, 556 aa), DSCA_RS06030 (WP_155315571.1, 512 aa), DSCA_RS06115 (WP_155315585.1, 583 aa), DSCA_RS06655 (WP_155315683.1, 531 aa), DSCA_RS09490 (WP_155316203.1, 158 aa), DSCA_RS09690 (WP_155316241.1, 517 aa), DSCA_RS11095 (WP_155316492.1, 551 aa), DSCA_RS12270 (WP_155316708.1, 575 aa), DSCA_RS12825 (WP_155316804.1, 973 aa), DSCA_RS17990 (WP_155317739.1, 540 aa), DSCA_RS17995 (WP_155317740.1, 535 aa), DSCA_RS18065 (WP_167527848.1, 530 aa), DSCA_RS18070 (WP_155317753.1, 549 aa), DSCA_RS18100 (WP_155317758.1, 554 aa), DSCA_RS18105 (WP_155317759.1, 515 aa), DSCA_RS18110 (WP_155317760.1, 554 aa), DSCA_RS18135 (WP_155317765.1, 529 aa), DSCA_RS18145 (WP_155317767.1, 589 aa), DSCA_RS18205 (WP_155317779.1, 536 aa), DSCA_RS18230 (WP_155317784.1, 145 aa), DSCA_RS18235 (WP_155317785.1, 388 aa), DSCA_RS18295 (WP_155317794.1, 548 aa), DSCA_RS18365 (WP_155317806.1, 555 aa), DSCA_RS18410 (WP_155317815.1, 552 aa), DSCA_RS18445 (WP_167527854.1, 493 aa), DSCA_RS21360 (WP_155318364.1, 551 aa), DSCA_RS22050 (WP_155318494.1, 505 aa), DSCA_RS22490 (WP_155318580.1, 577 aa), DSCA_RS23550 (WP_155318776.1, 894 aa), DSCA_RS23590 (WP_155318780.1, 512 aa), DSCA_RS25185 (WP_155319070.1, 559 aa), DSCA_RS25495 (WP_231716278.1, 562 aa), DSCA_RS26495 (WP_155319303.1, 548 aa), DSCA_RS26550 (WP_155319313.1, 520 aa), DSCA_RS27615 (WP_155319510.1, 524 aa)
- MenB, 1,4-dihydroxy-2-naphthoyl-CoA synthase (COG0447; EC 4.1.3.36): DSCA_RS18580 (WP_167527857.1, 259 aa)
- FadM, 1,4-dihydroxy-2-naphthoyl-CoA hydrolase (COG0824; EC 3.1.2.28): DSCA_RS06530 (WP_155315658.1, 151 aa), DSCA_RS08640 (WP_155316046.1, 142 aa), DSCA_RS14570 (WP_155317113.1, 164 aa), DSCA_RS15580 (WP_155317299.1, 2684 aa)
- MenA, 1,4-dihydroxy-2-naphthoate polyprenyltransferase (COG1575; EC 2.5.1.74): DSCA_RS10850 (WP_155316447.1, 296 aa)
- MqnA, Chorismate dehydratase (COG1427; EC 4.2.1.151): DSCA_RS02485 (WP_155314926.1, 262 aa)
- MtnN, Futalosine hydrolase (COG0775; EC 3.2.2.26): DSCA_RS02460 (WP_155314921.1, 215 aa)
- MqnD, 1,4-dihydroxy-6-naphtoate synthase (COG2107; EC 4.1.-.-): DSCA_RS02455 (WP_197904720.1, 268 aa)
Not found in this genome: MenF (COG1169), MenD (COG1165), MenC (COG1441), Add (COG1816)
